Butanoate metabolism - Delphinus delphis (saddleback dolphin)
KEGG pathway ddp00650
Organism: Delphinus delphis (saddleback dolphin) (Eukaryotes > Animals > Mammals > Artiodactyla)
The steps and any description are KEGG's general ones. This genome's genes are matched to them by orthology.
Class: Metabolism > Carbohydrate metabolism

GABA (gamma-Aminobutyrate) shunt (module M00027, complete in this genome):
Step 1: L-Glutamate => 4-Aminobutanoate. L-Glutamate <=> 4-Aminobutanoate + CO2 (R00261, EC 4.1.1.15). Catalysed by glutamate decarboxylase: GAD2 (132419902), GAD1 (132428126), 132435771.
Step 2: 4-Aminobutanoate <=> Succinate semialdehyde. 4-Aminobutanoate + 2-Oxoglutarate <=> Succinate semialdehyde + L-Glutamate (R01648, EC 2.6.1.19). Catalysed by 4-aminobutyrate aminotransferase / (S)-3-amino-2-methylpropionate transaminase: ABAT (132437992).
Step 3: Succinate semialdehyde => Succinate. Succinate semialdehyde + NAD+ + H2O <=> Succinate + NADH + H+ (R00713, EC 1.2.1.24). Catalysed by succinate-semialdehyde dehydrogenase: ALDH5A1 (132432787).

Ketone body biosynthesis, acetyl-CoA => acetoacetate/3-hydroxybutyrate/acetone (module M00088, partly present):
Step 1: Acetyl-CoA <=> Acetoacetyl-CoA. 2 Acetyl-CoA <=> CoA + Acetoacetyl-CoA (R00238, EC 2.3.1.9). Catalysed by acetyl-CoA C-acetyltransferase: ACAT1 (132429554), ACAT2 (132436806).
Step 2: Acetoacetyl-CoA + Acetyl-CoA => (S)-3-Hydroxy-3-methylglutaryl-CoA. (S)-3-Hydroxy-3-methylglutaryl-CoA + CoA <=> Acetyl-CoA + H2O + Acetoacetyl-CoA (R01978, EC 2.3.3.10). Catalysed by hydroxymethylglutaryl-CoA synthase: HMGCS2 (132423596), HMGCS1 (132423598).
Step 3: (S)-3-Hydroxy-3-methylglutaryl-CoA => Acetoacetate + Acetyl-CoA. (S)-3-Hydroxy-3-methylglutaryl-CoA <=> Acetyl-CoA + Acetoacetate (R01360, EC 4.1.3.4). Catalysed by hydroxymethylglutaryl-CoA lyase: HMGCL (132428333), HMGCLL1 (132431593).
Step 4: Acetoacetate <=> (R)-3-Hydroxybutanoate. (R)-3-Hydroxybutanoate + NAD+ <=> Acetoacetate + NADH + H+ (R01361, EC 1.1.1.30). Catalysed by 3-hydroxybutyrate dehydrogenase: BDH1 (132424407).
Step 5: From the product of step 3: Acetoacetate => Acetone. Reaction R01366. No gene is listed for this step.

Further reactions:
Acetoacetate <=> Acetoacetyl-CoA. Succinyl-CoA + Acetoacetate <=> Succinate + Acetoacetyl-CoA (R00410, EC 2.8.3.5). Catalysed by 3-oxoacid CoA-transferase: OXCT1 (132423608), OXCT2 (132425259).
Acetoacetate => Acetoacetyl-CoA. ATP + Acetoacetate + CoA <=> AMP + Diphosphate + Acetoacetyl-CoA (R01357, EC 6.2.1.16). Catalysed by acetoacetyl-CoA synthetase: AACS (132435812).
Butanoyl-CoA => Crotonoyl-CoA. Butanoyl-CoA + FAD <=> FADH2 + Crotonoyl-CoA (R01175, EC 1.3.8.1). Catalysed by butyryl-CoA dehydrogenase: ACADS (132435941).
Butanoic acid => Butanoyl-CoA. ATP + Butanoic acid + CoA <=> AMP + Diphosphate + Butanoyl-CoA (R01176, EC 6.2.1.2). Catalysed by medium-chain acyl-CoA synthetase: ACSM3 (132438056); medium-chain acyl-CoA ligase / lipoate-activating enzyme: 132438051, 132438053.
Crotonoyl-CoA <=> (S)-3-Hydroxybutanoyl-CoA. (S)-3-Hydroxybutanoyl-CoA <=> Crotonoyl-CoA + H2O (R03026, EC 4.2.1.17). Catalysed by enoyl-CoA hydratase: ECHS1 (132439506); enoyl-CoA hydratase / 3-hydroxyacyl-CoA dehydrogenase / 3,2-trans-enoyl-CoA isomerase: EHHADH (132424863); enoyl-CoA hydratase / long-chain 3-hydroxyacyl-CoA dehydrogenase: HADHA (132435067).
(S)-3-Hydroxybutanoyl-CoA <=> Acetoacetyl-CoA. (S)-3-Hydroxybutanoyl-CoA + NAD+ <=> Acetoacetyl-CoA + NADH + H+ (R01975, EC 1.1.1.35). Catalysed by 3-hydroxyacyl-CoA dehydrogenase: HADH (132426099); enoyl-CoA hydratase / 3-hydroxyacyl-CoA dehydrogenase / 3,2-trans-enoyl-CoA isomerase: EHHADH.
2-Oxoglutarate => 2-Hydroxyglutarate. 2-Hydroxyglutarate + FAD <=> 2-Oxoglutarate + FADH2 (R03534, EC 1.1.99.2). Catalysed by 2-hydroxyglutarate dehydrogenase: L2HGDH (132420288).

Modules complete in this genome:
GABA (gamma-Aminobutyrate) shunt (M00027)
